# Cytoskeleton organisation > actin and tubulin folding > post-CCT Tubulin folding pathway

Organism: Medicago truncatula
Source: MapMan bin assignment (PLAZA 5.0)

Cytoskeleton organisation > actin and tubulin folding > post-CCT Tubulin folding pathway > TFC tubulin folding cofactors (7):
Medtr0004s0600, Medtr1g051215, Medtr1g112130, Medtr2g029250, Medtr5g094290, Medtr5g094860, Medtr8g090180

Cytoskeleton organisation > actin and tubulin folding > post-CCT Tubulin folding pathway > tubulin folding cofactor (ARL2) (1):
Medtr8g077540

Identifier: 20.3.3
Parent bin: Cytoskeleton organisation > actin and tubulin folding
Child terms with annotated genes: Cytoskeleton organisation > actin and tubulin folding > post-CCT Tubulin folding pathway > TFC tubulin folding cofactors (7); Cytoskeleton organisation > actin and tubulin folding > post-CCT Tubulin folding pathway > tubulin folding cofactor (ARL2) (1)
